Organism: Bos taurus

Inferred computationally, by protein orthology, from the curated human pathway; names of forms and residue numbers follow that pathway's proteins.

Steps, following the curated links (steps without a link are placed after those that make their inputs):

Reaction 1: GTP-bound RAC1 and CDC42 bind IQGAPs
Inputs: IQGAP [cytosol] + CDC42:GTP [plasma membrane]
Outputs: RAC1,CDC42:GTP:IQGAPs [plasma membrane]
Where:
  IQGAP = any of IQGAP1 dimer, IQGAP2 dimer, IQGAP3 dimer
  IQGAP1 dimer = complex of 2 IQGAP1
  IQGAP2 dimer = complex of 2 IQGAP2
  IQGAP3 dimer = complex of 2 IQGAP3
  CDC42:GTP = complex of GTP, CDC42
  RAC1,CDC42:GTP:IQGAPs = complex of IQGAP, CDC42:GTP
References, PMID: 8798539, 9199170, 11948177, 17244649, 21730051
Leads to: step 3, step 2

Reaction 2: IQGAPs bind CALM1
Inputs: CALM1:4Ca2+ + RAC1,CDC42:GTP:IQGAPs
Outputs: RAC1:GTP,CDC42:GTP:IQGAPs:CALM1:4Ca2+
Location: plasma membrane
Where:
  CALM1:4Ca2+ = complex of 4 Ca2+, A0A3Q1MR28
  RAC1:GTP,CDC42:GTP:IQGAPs:CALM1:4Ca2+ = complex of CALM1:4Ca2+, RAC1,CDC42:GTP:IQGAPs
References, PMID: 9199170, 21299499, 22944912, 21730051

Reaction 3: IQGAPs bind F-actin, which is inhibited by calmodulin
Inputs: RAC1,CDC42:GTP:IQGAPs [plasma membrane] + F-actin [cytosol]
Outputs: RAC1,CDC42:GTP:IQGAP:F-actin [plasma membrane]
Negative regulators: RAC1:GTP,CDC42:GTP:IQGAPs:CALM1:4Ca2+ [plasma membrane]
Where:
  RAC1,CDC42:GTP:IQGAP:F-actin = complex of RAC1,CDC42:GTP:IQGAPs, F-actin
References, PMID: 9199170, 17244649, 9368021, 8756646, 21730051

Reaction 4: IQGAP1 binds CDH1:CTTNB1:CTTNA1 and MEN1
Inputs: IQGAP1 dimer [cytosol] + CDH1 dimer:CTNNB1:CTNNA1 [plasma membrane] + MEN1 [cytosol]
Outputs: CDH1 dimer:CTTNB1:CTTNA1:IQGAP1:MEN1 [plasma membrane]
Negative regulators: RAC1,CDC42:GTP:IQGAPs [plasma membrane]
Where:
  CDH1 dimer:CTNNB1:CTNNA1 = complex of CTNNB1, CTNNA1, CDH1(155-882):Ca2+ dimer
  CDH1(155-882):Ca2+ dimer = complex of 10 Ca2+, 2 CDH1(155-882)
  CDH1 dimer:CTTNB1:CTTNA1:IQGAP1:MEN1 = complex of IQGAP1 dimer, CDH1 dimer:CTNNB1:CTNNA1, MEN1
References, PMID: 19737400, 19079338, 10473551, 9694656

Participating genes (9): A0A3Q1MR28, CDC42, CDH1, CTNNA1, CTNNB1, IQGAP1, IQGAP2, IQGAP3, MEN1

Name of the pathway: RHO GTPases activate IQGAPs
Reactome R-BTA-5626467

Parent pathway: RHO GTPase Effectors

References, PMID: 8798539, 9199170, 11948177, 22182509, 17244649, 9368021, 8756646, 21730051